Organism: Corynebacterium ureicelerivorans. Proteins placed by automatic annotation (unreviewed entries).

Member: aconitate hydratase (EC 4.2.1.3); 2-methylisocitrate dehydratase (EC 4.2.1.99). Genes: acnA (CUREI_06285, A0A077HQJ2)
  citrate = D-threo-isocitrate [RHEA:10336]
  (2S,3R)-3-hydroxybutane-1,2,3-tricarboxylate = 2-methyl-cis-aconitate + H2O [RHEA:17941]
Member: 2-methylisocitrate dehydratase (EC 4.2.1.99). Genes: leuC (CUREI_05470, A0A077HQ96)
  (2S,3R)-3-hydroxybutane-1,2,3-tricarboxylate = 2-methyl-cis-aconitate + H2O [RHEA:17941]

Pathway: propanoate degradation (organic acid metabolism) in Corynebacterium ureicelerivorans.
